[NiFe] hydrogenase maturation in Clostridium colicanis DSM 13634

Class: Protein modification. Proteins placed by automatic annotation (unreviewed entries).

Member. Genes: hypF (CLCOL_01650, A0A151ARE6)
  C-terminal L-cysteinyl-[HypE protein] + carbamoyl phosphate + ATP + H2O = C-terminal S-carboxamide-L-cysteinyl-[HypE protein] + AMP + phosphate + diphosphate + H(+) [RHEA:55636]
